Inositol phosphate metabolism - Streptomyces fodineus
KEGG pathway spun00562
Organism: Streptomyces fodineus (Prokaryotes > Bacteria > Actinomycetota > Streptomyces)
Genes are placed on KEGG's reference pathway by orthology. The organism may not use every step.
Class: Metabolism > Carbohydrate metabolism

Reactions:
* 1D-myo-Inositol 3-phosphate => myo-Inositol. 1D-myo-Inositol 3-phosphate + H2O <=> myo-Inositol + Orthophosphate (R01187, EC 3.1.3.25). Catalysed by myo-inositol-1(or 4)-monophosphatase: BFF78_03035, BFF78_11875, BFF78_12835.
* 1-Phosphatidyl-D-myo-inositol => Inositol 1-phosphate. 1-Phosphatidyl-D-myo-inositol + H2O <=> Inositol 1-phosphate + 1,2-Diacyl-sn-glycerol (R03332, EC 3.1.4.3). Catalysed by phospholipase C: BFF78_02910, BFF78_06775, BFF78_38765.
* Inositol 1-phosphate => myo-Inositol. Inositol 1-phosphate + H2O <=> myo-Inositol + Orthophosphate (R01185, EC 3.1.3.25). Catalysed by myo-inositol-1(or 4)-monophosphatase: BFF78_03035, BFF78_11875, BFF78_12835.
* myo-Inositol <=> 2,4,6/3,5-Pentahydroxycyclohexanone. myo-Inositol + NAD+ <=> 2,4,6/3,5-Pentahydroxycyclohexanone + NADH + H+ (R01183, EC 1.1.1.18). Catalysed by myo-inositol 2-dehydrogenase / D-chiro-inositol 1-dehydrogenase: BFF78_06020, BFF78_09925, BFF78_27100, BFF78_38770.
* 2,4,6/3,5-Pentahydroxycyclohexanone <=> 3D-3,5/4-Trihydroxycyclohexane-1,2-dione. 2,4,6/3,5-Pentahydroxycyclohexanone <=> 3D-3,5/4-Trihydroxycyclohexane-1,2-dione + H2O (R02782, EC 4.2.1.44). Catalysed by inosose dehydratase: BFF78_06030, BFF78_26840.
* 3D-3,5/4-Trihydroxycyclohexane-1,2-dione => 5-Deoxy-D-glucuronate. 3D-3,5/4-Trihydroxycyclohexane-1,2-dione + H2O <=> 5-Deoxy-D-glucuronate (R08603, EC 3.7.1.22). Catalysed by 3D-(3,5/4)-trihydroxycyclohexane-1,2-dione acylhydrolase (decyclizing): BFF78_26860.
* 5-Deoxy-D-glucuronate <=> 2-Deoxy-5-keto-D-gluconic acid (R08503, EC 5.3.1.30). Catalysed by 5-deoxy-glucuronate isomerase: BFF78_26855.
* 2-Deoxy-5-keto-D-gluconic acid => 2-Deoxy-5-keto-D-gluconic acid 6-phosphate. 2-Deoxy-5-keto-D-gluconic acid + ATP <=> 2-Deoxy-5-keto-D-gluconic acid 6-phosphate + ADP (R05661, EC 2.7.1.92). Catalysed by 5-dehydro-2-deoxygluconokinase: BFF78_26845.
* 3-Oxopropanoate => Acetyl-CoA. 3-Oxopropanoate + CoA + NAD+ <=> Acetyl-CoA + CO2 + NADH + H+ (R00705, EC 1.2.1.18, 1.2.1.27). Catalysed by malonate-semialdehyde dehydrogenase (acetylating) / methylmalonate-semialdehyde dehydrogenase: BFF78_26865.
* 3-Oxopropanoate => Acetyl-CoA. 3-Oxopropanoate + CoA + NADP+ <=> Acetyl-CoA + CO2 + NADPH + H+ (R00706, EC 1.2.1.18). Catalysed by malonate-semialdehyde dehydrogenase (acetylating) / methylmalonate-semialdehyde dehydrogenase: BFF78_26865.
* Glycerone phosphate => D-Glyceraldehyde 3-phosphate. D-Glyceraldehyde 3-phosphate <=> Glycerone phosphate (R01015, EC 5.3.1.1). Catalysed by triosephosphate isomerase (TIM): BFF78_31545.
* 1D-myo-Inositol 3-phosphate => 1-Phosphatidyl-1D-myo-inositol 3-phosphate. 1D-myo-Inositol 3-phosphate + CDP-diacylglycerol <=> 1-Phosphatidyl-1D-myo-inositol 3-phosphate + CMP (R13328, EC 2.7.8.-). Catalysed by phosphatidylinositol phosphate synthase: BFF78_33945.
* myo-Inositol 4-phosphate => myo-Inositol. myo-Inositol 4-phosphate + H2O <=> myo-Inositol + Orthophosphate (R01186, EC 3.1.3.25). Catalysed by myo-inositol-1(or 4)-monophosphatase: BFF78_03035, BFF78_11875, BFF78_12835.
* D-Glucose 6-phosphate <=> 1D-myo-Inositol 3-phosphate (R07324, EC 5.5.1.4). Catalysed by myo-inositol-1-phosphate synthase: BFF78_05235, BFF78_21320.
* 1D-chiro-Inositol <=> 1-Keto-D-chiro-inositol. 1D-chiro-Inositol + NAD+ <=> 1-Keto-D-chiro-inositol + NADH + H+ (R09951, EC 1.1.1.369). Catalysed by myo-inositol 2-dehydrogenase / D-chiro-inositol 1-dehydrogenase: BFF78_06020, BFF78_09925, BFF78_27100, BFF78_38770.

Other genes on the map:
* BFF78_08720: acid phosphatase [K21302; EC 3.1.3.64]
* BFF78_30015: acid phosphatase [K21302; EC 3.1.3.64]
